Organism: Zea mays ver5

Inferred computationally, by protein orthology, from the curated rice pathway; names of forms and residue numbers follow that pathway's proteins.

Steps (the source gives no order):

Reaction 1: trans-zeatin+UDP-D-glucose->trans-zeatin-9-N-glucoside+UDP
Inputs: trans-zeatin + UDP-Glc
Outputs: trans-zeatin-9-N-glucoside + UDP
Takes place in: cytosol
Where:
  UDP-Glc = UDP-alpha-D-glucose(2-)
  trans-zeatin-9-N-glucoside = 9-(alpha-D-glucosyl)-trans-zeatin

Reaction 2: dihydrozeatin+UDP-D-glucose->dihydrozeatin-9-N-glucoside+UDP
Inputs: dihydrozeatin + UDP-Glc
Outputs: dihydrozeatin-9-N-glucoside + UDP
Takes place in: cytosol
Where:
  dihydrozeatin-9-N-glucoside = 9-(alpha-D-glucosyl)dihydrozeatin

Reaction 3: isopentenyladenine+UDP-D-glucose->isopentenyladenine-9-N-glucoside+UDP
Inputs: isopentenyladenine + UDP-Glc
Outputs: isopentenyladenine-9-N-glucoside + UDP
Takes place in: cytosol
Enzyme or catalyst: UDP glucosyltransferase, hexosyltransferase activity (EC 2.4.1)
Where:
  isopentenyladenine = N(6)-dimethylallyladenine
  isopentenyladenine-9-N-glucoside = 9-(alpha-D-glucosyl)-N(6)-isopentenyladenine
  UDP glucosyltransferase = any of Zm00001eb304050, Zm00001eb063070, Zm00001eb122610

Reaction 4: benzyladenine+UDP-D-glucose->benzyladenine-9-N-glucoside+UDP
Inputs: benzyladenine + UDP-Glc
Outputs: benzyladenine-9-N-glucoside + UDP
Takes place in: cytosol
Where:
  benzyladenine = N-benzyladenine
  benzyladenine-9-N-glucoside = N-benzyl-9-(alpha-D-glucosyl)adenine

Reaction 5: kinetin+UDP-D-glucose->kinetin-9-N-glucoside+UDP
Inputs: kinetin + UDP-Glc
Outputs: kinetin-9-N-glucoside + UDP
Takes place in: cytosol
Where:
  kinetin-9-N-glucoside = 9-(alpha-D-glucosyl)kinetin

Reaction 6: cis-zeatin+UDP-D-glucose->cis-zeatin-9-N-glucoside+UDP
Inputs: cis-zeatin + UDP-Glc
Outputs: cis-zeatin-9-N-glucoside + UDP
Takes place in: cytosol
Where:
  cis-zeatin-9-N-glucoside = 9-(alpha-D-glucosyl)-cis-zeatin

Participating genes (3): Zm00001eb063070, Zm00001eb122610, Zm00001eb304050

Pathway: Cytokinins 9-N-glucoside biosynthesis
Plant Reactome R-ZMY-1119375; GO: cytokinin biosynthetic process (GO:0009691)

Parent pathway: Hormone signaling, transport, and metabolism